MapMan bin: Amino acid metabolism > biosynthesis > aspartate family > asparagine > glutamine-dependent asparagine synthetase
Species: Triticum dicoccoides
Database: MapMan bin assignment (PLAZA 5.0)
Identifier: 4.1.2.1.1
Parent bin: Amino acid metabolism > biosynthesis > aspartate family > asparagine

Genes assigned to this bin (8):
- TRIDC5BG026790
- LOC119349724 (asparagine synthetase [glutamine-hydrolyzing] 2)
- LOC119349445 (asparagine synthetase [glutamine-hydrolyzing] 2-like)
- LOC119290620 (asparagine synthetase [glutamine-hydrolyzing] 1)
- LOC119285399 (asparagine synthetase [glutamine-hydrolyzing] 1-like)
- LOC119271160 (asparagine synthetase [glutamine-hydrolyzing]-like)
- TRIDC1AG062090
- LOC119291141 (asparagine synthetase [glutamine-hydrolyzing] 2-like)
